Protein sumoylation in Ooceraea biroi

Class: Protein modification. Proteins placed by automatic annotation (unreviewed entries).

Other members. Genes: X777_04924 (A0A026WHT9), X777_14818 (A0A026WU87), X777_13120 (A0A026WYJ3)
